MapMan bin: Photosynthesis > photophosphorylation > photosystem II > assembly > assembly factor (PAM68)
Species: Prasinoderma coloniale
Database: MapMan bin assignment (PLAZA 5.0)
Identifier: 1.1.1.3.14
Parent bin: Photosynthesis > photophosphorylation > photosystem II > assembly

Genes assigned to this bin (1):
- PRCOL_00000813
